Cytoskeleton organisation > microfilament network > actin polymerisation > formin actin filament elongation factor activities
Manihot esculenta, MapMan bin assignment (MapMan store resource 540)

Identifier: 20.2.2.6
Parent bin: Cytoskeleton organisation > microfilament network > actin polymerisation
Child terms with annotated genes: Cytoskeleton organisation > microfilament network > actin polymerisation > formin actin filament elongation factor activities > group-I formin (13); Cytoskeleton organisation > microfilament network > actin polymerisation > formin actin filament elongation factor activities > group-II formin (6)

Cytoskeleton organisation > microfilament network > actin polymerisation > formin actin filament elongation factor activities > group-I formin (13):
- LOC110628426 (formin-like protein 1)
- LOC110623039 (formin-like protein 11)
- LOC110601426 (formin-like protein 5)
- LOC110628967 (formin-like protein 6)
- LOC110620406 (formin-like protein 11)
- LOC110628114 (formin-like protein 6)
- LOC110614597 (formin-like protein 8)
- LOC110630889 (formin-like protein 8)
- manes.13g074600
- LOC110627884 (formin-like protein 3)
- LOC110624641 (formin-like protein 2)
- LOC110615177 (formin-like protein 2)
- LOC110611605 (formin-like protein 5)

Cytoskeleton organisation > microfilament network > actin polymerisation > formin actin filament elongation factor activities > group-II formin (6):
- LOC110603781 (formin-like protein 18)
- manes.s017700
- manes.03g009100
- LOC110617911 (formin-like protein 20)
- manes.03g009200
- LOC110600465 (formin-like protein 20)
